A KEGG organism pathway
Organism: Austwickia sp. Fred_18-Q3-R57-64_BATAC.85v2 (Prokaryotes > Bacteria > Actinomycetota > Austwickia)
Projected from a reference pathway through KEGG orthologs, so not all of it need apply to this organism.

Genes
* IPK37_01070: ribonuclease III [K03685; EC 3.1.26.3]
* orn (IPK37_15285): oligoribonuclease [K13288; EC 3.1.-.-]

The pathway described above: Ribosome biogenesis in eukaryotes - Austwickia sp. Fred_18-Q3-R57-64_BATAC.85v2
KEGG pathway aus03008
Class: Genetic Information Processing > Translation
